EMBL GEMs Acidovorax soli DSM 25157: Pentose phosphate pathway
Organism: Acidovorax soli DSM 25157
10 reactions and 8 genes.
The model file names no subsystems; reactions are grouped by the subsystem or pathway that their identifiers have in BiGG, VMH, KEGG or MetaCyc, so a group may be only a fragment of its pathway.

1. 6-phosphogluconate dehydratase, EC 4.2.1.12
   6-Phospho-D-gluconate => 2-Dehydro-3-deoxy-D-gluconate 6-phosphate + H2O  (cytosol)
   Genes: edd [WP_092700255_1]

2. 2-dehydro-3-deoxy-phosphogluconate aldolase, EC 4.1.2.55
   2-Dehydro-3-deoxy-D-gluconate 6-phosphate => Glyceraldehyde 3-phosphate + Pyruvate  (cytosol)
   Genes: eda [WP_092700292_1]

3. Transaldolase, EC 2.2.1.2
   Glyceraldehyde 3-phosphate + Sedoheptulose 7-phosphate <=> D-Erythrose 4-phosphate + D-Fructose 6-phosphate  (cytosol)
   Genes: tal [WP_092700216_1]

4. Transketolase, EC 2.2.1.1
   D-Erythrose 4-phosphate + D-Xylulose 5-phosphate <=> D-Fructose 6-phosphate + Glyceraldehyde 3-phosphate  (cytosol)
   Genes: tkt [WP_092700890_1]

5. Transketolase, EC 2.2.1.1
   Alpha-D-Ribose 5-phosphate + D-Xylulose 5-phosphate <=> Glyceraldehyde 3-phosphate + Sedoheptulose 7-phosphate  (cytosol)
   Genes: tkt [WP_092700890_1]

6. Glucose 6-phosphate dehydrogenase, EC 1.1.1.49
   D-Glucose 6-phosphate + Nicotinamide adenine dinucleotide phosphate <=> 6-phospho-D-glucono-1,5-lactone + H+ + Nicotinamide adenine dinucleotide phosphate - reduced  (cytosol)
   Genes: zwf [WP_092700246_1]

7. Glucose 6 phosphate isomerase, EC 5.3.1.9
   D-Glucose 6-phosphate <=> Beta D glucose 6 phosphate  (cytosol)
   Genes: pgi [WP_092700249_1]

8. Beta-D-Glucose-6-phosphate NADP+ 1-oxoreductase, EC 1.1.1.49
   Nicotinamide adenine dinucleotide phosphate + Beta D glucose 6 phosphate => 6-phospho-D-glucono-1,5-lactone + H+ + Nicotinamide adenine dinucleotide phosphate - reduced  (cytosol)
   Genes: zwf [WP_092700246_1]

9. Ribose-5-phosphate isomerase, EC 5.3.1.6
   Alpha-D-Ribose 5-phosphate <=> D-Ribulose 5-phosphate  (cytosol)
   Genes: rpiA [WP_092698883_1]

10. Ribulose 5-phosphate 3-epimerase, EC 5.1.3.1
   D-Ribulose 5-phosphate <=> D-Xylulose 5-phosphate  (cytosol)
   Genes: rpe [WP_092699490_1]